Lipid metabolism > glycerolipid biosynthesis > phosphatidylglycerol > phosphatidylglycerophosphate synthase (PGPS)
Ceratophyllum demersum, MapMan bin assignment (PLAZA 5.0)

Identifier: 5.2.7.2
Parent bin: Lipid metabolism > glycerolipid biosynthesis > phosphatidylglycerol

Genes assigned to this bin (2):
- CDE02G4454
- CDE09G1079
